Organism: Gluconacetobacter tumulisoli. Proteins placed by automatic annotation (unreviewed entries).

Sub-pathway: sulfite from sulfate
Step 1 of 3: sulfate adenylyltransferase (EC 2.7.7.4); adenylyl-sulfate kinase (EC 2.7.1.25). Genes: cysC (HLH28_01975, A0A7W4K4S9)
  sulfate + ATP + H(+) = adenosine 5'-phosphosulfate + diphosphate [RHEA:18133]
  adenosine 5'-phosphosulfate + ATP = 3'-phosphoadenylyl sulfate + ADP + H(+) [RHEA:24152]

Pathway: hydrogen sulfide biosynthesis (sulfur metabolism) in Gluconacetobacter tumulisoli.
